A KEGG organism pathway
Organism: Bosea sp. PAMC 26642 (Prokaryotes > Bacteria > Alphaproteobacteria > Allobosea)
Projected from a reference pathway through KEGG orthologs, so not all of it need apply to this organism.

[Reaction sequence 1 (genes listed for only part of it)]
(1) GTP => 2,5-Diamino-6-(5-phospho-D-ribosylamino)pyrimidin-4(3H)-one. GTP + 4 H2O <=> Formate + 2,5-Diamino-6-(5-phospho-D-ribosylamino)pyrimidin-4(3H)-one + 2 Orthophosphate (R00425, EC 3.5.4.25). Catalysed by GTP cyclohydrolase II: AXW83_11835; 3,4-dihydroxy 2-butanone 4-phosphate synthase / GTP cyclohydrolase II: AXW83_12690.
(2) 2,5-Diamino-6-(5-phospho-D-ribosylamino)pyrimidin-4(3H)-one => 5-Amino-6-(5'-phosphoribosylamino)uracil. 2,5-Diamino-6-(5-phospho-D-ribosylamino)pyrimidin-4(3H)-one + H2O <=> 5-Amino-6-(5'-phosphoribosylamino)uracil + Ammonia (R03459, EC 3.5.4.26). Catalysed by diaminohydroxyphosphoribosylaminopyrimidine deaminase / 5-amino-6-(5-phosphoribosylamino)uracil reductase: AXW83_03765.
(3) 5-Amino-6-(5'-phosphoribosylamino)uracil => 5-Amino-6-(5'-phospho-D-ribitylamino)uracil. 5-Amino-6-(5'-phospho-D-ribitylamino)uracil + NADP+ <=> 5-Amino-6-(5'-phosphoribosylamino)uracil + NADPH + H+ (R03458, EC 1.1.1.193). Catalysed by diaminohydroxyphosphoribosylaminopyrimidine deaminase / 5-amino-6-(5-phosphoribosylamino)uracil reductase: AXW83_03765.
(4) 5-Amino-6-(5'-phospho-D-ribitylamino)uracil => 5-Amino-6-(1-D-ribitylamino)uracil. Reaction R07280. No gene is listed for this step.
(5) New starting compound: D-Ribulose 5-phosphate => L-3,4-Dihydroxybutan-2-one 4-phosphate. D-Ribulose 5-phosphate <=> L-3,4-Dihydroxybutan-2-one 4-phosphate + Formate (R07281, EC 4.1.99.12). Catalysed by 3,4-dihydroxy 2-butanone 4-phosphate synthase / GTP cyclohydrolase II: AXW83_12690.
(6) 5-Amino-6-(1-D-ribitylamino)uracil + L-3,4-Dihydroxybutan-2-one 4-phosphate => 6,7-Dimethyl-8-(D-ribityl)lumazine. 5-Amino-6-(1-D-ribitylamino)uracil + L-3,4-Dihydroxybutan-2-one 4-phosphate <=> 6,7-Dimethyl-8-(D-ribityl)lumazine + 2 H2O + Orthophosphate (R04457, EC 2.5.1.78). Catalysed by 6,7-dimethyl-8-ribityllumazine synthase: AXW83_03775.
(7) 6,7-Dimethyl-8-(D-ribityl)lumazine => Riboflavin. 2 6,7-Dimethyl-8-(D-ribityl)lumazine <=> Riboflavin + 5-Amino-6-(1-D-ribitylamino)uracil (R00066, EC 2.5.1.9). Catalysed by riboflavin synthase: AXW83_03770.
(8) Riboflavin => FMN. ATP + Riboflavin <=> ADP + FMN (R00549, EC 2.7.1.26). Catalysed by riboflavin kinase / FMN adenylyltransferase: AXW83_00115.
(9) FMN => FAD. ATP + FMN <=> Diphosphate + FAD (R00161, EC 2.7.7.2). Catalysed by riboflavin kinase / FMN adenylyltransferase: AXW83_00115.

[Further reactions]
  FMN => Riboflavin. FMN + H2O <=> Riboflavin + Orthophosphate (R00548, EC 3.1.3.2). Catalysed by acid phosphatase (class A): AXW83_09065.
  FMN => Reduced FMN. Reduced FMN + NAD+ <=> FMN + NADH + H+ (R05705, EC 1.5.1.36). Catalysed by flavin-dependent trigonelline monooxygenase, reductase component: AXW83_06275.
  Reduced FMN => Dimethylbenzimidazole. Reduced FMN + Oxygen <=> Dimethylbenzimidazole + D-Erythrose 4-phosphate + H2O (R09083, EC 1.13.11.79). Catalysed by 5,6-dimethylbenzimidazole synthase: AXW83_22035.
  FAD => FADH2. FADH2 + NAD+ <=> FAD + NADH + H+ (R09748, EC 1.5.1.36). Catalysed by flavin-dependent trigonelline monooxygenase, reductase component: AXW83_06275.
  Prenol => Dimethylallyl phosphate. Prenol + ATP <=> Dimethylallyl phosphate + ADP (R12897, EC 2.7.1.-). Catalysed by hydroxyethylthiazole kinase: AXW83_19885.

This pathway is Riboflavin metabolism - Bosea sp. PAMC 26642.
KEGG pathway bop00740
Class: Metabolism > Metabolism of cofactors and vitamins
